Malonyl-CoA biosynthesis in Candidatus Nitrospira nitrosa

Class: Lipid metabolism. Proteins placed by automatic annotation (unreviewed entries).

Sub-pathway: malonyl-CoA from acetyl-CoA
Step 1 of 1: biotin carboxylase (EC 6.3.4.14). Genes: accC (COMA1_80067, A0A0S4LPM0)
  N(6)-biotinyl-L-lysyl-[protein] + hydrogencarbonate + ATP = N(6)-carboxybiotinyl-L-lysyl-[protein] + ADP + phosphate + H(+) [RHEA:13501]
Step 1 of 1: acetyl-CoA carboxytransferase (EC 2.1.3.15). Genes: accD (COMA1_80122, A0A0S4LQ05), accA (COMA1_70009, A0A0S4LQW3)
  N(6)-carboxybiotinyl-L-lysyl-[protein] + acetyl-CoA = N(6)-biotinyl-L-lysyl-[protein] + malonyl-CoA [RHEA:54728]

Not placed at a step:
Other members. Genes: accC (COMA1_40091, A0A0S4LIV4)
